Amino acid metabolism > biosynthesis > pyruvate family > pyruvate-derived amino acids > leucine > isopropylmalate isomerase heterodimer > small subunit
Punica granatum, MapMan bin assignment (PLAZA 5.0)

Identifier: 4.1.3.2.5.2.2
Parent bin: Amino acid metabolism > biosynthesis > pyruvate family > pyruvate-derived amino acids > leucine > isopropylmalate isomerase heterodimer

Genes assigned to this bin (1):
- PGR031G2826
